Pathway: Pentose phosphate pathway - Pediculus humanus corporis (human body louse)
KEGG pathway phu00030
Organism: Pediculus humanus corporis (human body louse) (Eukaryotes > Animals > Insects > other Insecta)
Genes are placed on KEGG's reference pathway by orthology. The organism may not use every step.
Class: Metabolism > Carbohydrate metabolism

Pentose phosphate pathway, non-oxidative phase, fructose-6P => ribose-5P (module M00007, complete in this genome):
1) D-Fructose 6-phosphate + D-Glyceraldehyde 3-phosphate <=> D-Erythrose 4-phosphate + D-Xylulose 5-phosphate (R01067, EC 2.2.1.1). Catalysed by transketolase: Phum_PHUM490990.
2) D-Erythrose 4-phosphate + D-Fructose 6-phosphate <=> Sedoheptulose 7-phosphate + D-Glyceraldehyde 3-phosphate. Sedoheptulose 7-phosphate + D-Glyceraldehyde 3-phosphate <=> D-Erythrose 4-phosphate + D-Fructose 6-phosphate (R08575, EC 2.2.1.2). Catalysed by transaldolase: Phum_PHUM261810.
3) Sedoheptulose 7-phosphate + D-Glyceraldehyde 3-phosphate <=> D-Ribose 5-phosphate + D-Xylulose 5-phosphate (R01641, EC 2.2.1.1). Catalysed by transketolase: Phum_PHUM490990.
4) D-Xylulose 5-phosphate <=> D-Ribulose 5-phosphate. D-Ribulose 5-phosphate <=> D-Xylulose 5-phosphate (R01529, EC 5.1.3.1). Catalysed by ribulose-phosphate 3-epimerase: Phum_PHUM018380.
5) D-Ribulose 5-phosphate <=> D-Ribose 5-phosphate. D-Ribose 5-phosphate <=> D-Ribulose 5-phosphate (R01056, EC 5.3.1.6). Catalysed by ribose 5-phosphate isomerase A: Phum_PHUM353470.

Pentose phosphate pathway (Pentose phosphate cycle) (module M00004, partly present):
1) beta-D-Glucose 6-phosphate => D-Glucono-1,5-lactone 6-phosphate. Reaction R02736 or R10907. No gene is listed for this step.
2) D-Glucono-1,5-lactone 6-phosphate => 6-Phospho-D-gluconate. D-Glucono-1,5-lactone 6-phosphate + H2O <=> 6-Phospho-D-gluconate (R02035, EC 3.1.1.31). Catalysed by 6-phosphogluconolactonase: Phum_PHUM097930.
3) 6-Phospho-D-gluconate => D-Ribulose 5-phosphate. Reaction R01528 or R10221. No gene is listed for this step.
4) D-Ribulose 5-phosphate <=> D-Xylulose 5-phosphate. Reaction R01529 (Phum_PHUM018380), as in step 4 of module M00007.
5) From the product of step 3: D-Ribulose 5-phosphate <=> D-Ribose 5-phosphate. Reaction R01056 (Phum_PHUM353470), as in step 5 of module M00007.
6) D-Ribose 5-phosphate + D-Xylulose 5-phosphate <=> Sedoheptulose 7-phosphate + D-Glyceraldehyde 3-phosphate. Reaction R01641 (Phum_PHUM490990), as in step 3 of module M00007.
7) Sedoheptulose 7-phosphate + D-Glyceraldehyde 3-phosphate <=> D-Erythrose 4-phosphate + D-Fructose 6-phosphate. Reaction R08575 (Phum_PHUM261810), as in step 2 of module M00007.
8) D-Erythrose 4-phosphate + D-Xylulose 5-phosphate <=> D-Fructose 6-phosphate + D-Glyceraldehyde 3-phosphate. Reaction R01067 (Phum_PHUM490990), as in step 1 of module M00007.
9) D-Fructose 6-phosphate <=> alpha-D-Glucose 6-phosphate. alpha-D-Glucose 6-phosphate <=> D-Fructose 6-phosphate (R13199, EC 5.3.1.9). Catalysed by glucose-6-phosphate isomerase: Phum_PHUM227950.
10) alpha-D-Glucose 6-phosphate <=> beta-D-Glucose 6-phosphate (R02739, EC 5.3.1.9). Catalysed by glucose-6-phosphate isomerase: Phum_PHUM227950.

Further reactions:
D-Fructose 6-phosphate => D-Fructose 1,6-bisphosphate. ATP + D-Fructose 6-phosphate <=> ADP + D-Fructose 1,6-bisphosphate (R00756, EC 2.7.1.11). Catalysed by 6-phosphofructokinase 1: Phum_PHUM615880.
D-Fructose 1,6-bisphosphate <=> D-Glyceraldehyde 3-phosphate. D-Fructose 1,6-bisphosphate <=> Glycerone phosphate + D-Glyceraldehyde 3-phosphate (R01068, EC 4.1.2.13). Catalysed by fructose-bisphosphate aldolase, class I: Phum_PHUM609020.
D-Ribose 5-phosphate <=> 5-Phospho-alpha-D-ribose 1-diphosphate. ATP + D-Ribose 5-phosphate <=> AMP + 5-Phospho-alpha-D-ribose 1-diphosphate (R01049, EC 2.7.6.1). Catalysed by ribose-phosphate pyrophosphokinase: Phum_PHUM581640.
D-Fructose 1,6-bisphosphate => D-Fructose 6-phosphate. D-Fructose 1,6-bisphosphate + H2O <=> D-Fructose 6-phosphate + Orthophosphate (R00762, EC 3.1.3.11). Catalysed by fructose-1,6-bisphosphatase I: Phum_PHUM399520.
alpha-D-Glucose 6-phosphate <=> beta-D-Fructose 6-phosphate (R02740, EC 5.3.1.9). Catalysed by glucose-6-phosphate isomerase: Phum_PHUM227950.
D-Glycerate => 2-Phospho-D-glycerate. D-Glycerate + ATP <=> 2-Phospho-D-glycerate + ADP (R08572, EC 2.7.1.165). Catalysed by glycerate 2-kinase: Phum_PHUM611690.
D-Glucose => D-Glucono-1,5-lactone. D-Glucose + Quinone <=> D-Glucono-1,5-lactone + Hydroquinone (R00305, EC 1.1.5.9). Catalysed by glucose 1-dehydrogenase (FAD, quinone): Phum_PHUM448870, Phum_PHUM254550.
D-Glucono-1,5-lactone => D-Gluconic acid. D-Glucono-1,5-lactone + H2O <=> D-Gluconic acid (R01519, EC 3.1.1.17). Catalysed by gluconolactonase: Phum_PHUM479620, Phum_PHUM584070.
D-Ribose <=> D-Ribose 5-phosphate. ATP + D-Ribose <=> ADP + D-Ribose 5-phosphate (R01051, EC 2.7.1.15). Catalysed by ribokinase: Phum_PHUM495730.
alpha-D-Ribose 1-phosphate <=> D-Ribose 5-phosphate (R01057, EC 5.4.2.2, 5.4.2.7). Catalysed by phosphoglucomutase: Phum_PHUM157010; phosphoglucomutase / phosphopentomutase: Phum_PHUM401840.
Sedoheptulose => Sedoheptulose 7-phosphate. ATP + Sedoheptulose <=> ADP + Sedoheptulose 7-phosphate (R01844, EC 2.7.1.14). Catalysed by sedoheptulokinase: Phum_PHUM023430.
2-Deoxy-D-ribose 1-phosphate <=> 2-Deoxy-D-ribose 5-phosphate (R02749, EC 5.4.2.7). Catalysed by phosphoglucomutase / phosphopentomutase: Phum_PHUM401840.
2-Deoxy-D-ribose 5-phosphate <=> D-Glyceraldehyde 3-phosphate. 2-Deoxy-D-ribose 5-phosphate <=> D-Glyceraldehyde 3-phosphate + Acetaldehyde (R01066, EC 4.1.2.4). Catalysed by deoxyribose-phosphate aldolase: Phum_PHUM601510.
Deoxyribose <=> 2-Deoxy-D-ribose 5-phosphate. 2-Deoxy-D-ribose 5-phosphate + ADP <=> Deoxyribose + ATP (R02750, EC 2.7.1.15). Catalysed by ribokinase: Phum_PHUM495730.

Modules complete in this genome:
PRPP biosynthesis, ribose-5P => PRPP (M00005)
Pentose phosphate pathway, non-oxidative phase, fructose-6P => ribose-5P (M00007)
